Transferases: transferring aldehyde or ketonic groups (EC 2.2) in the metabolic network seed_Seed171101_1 of Streptococcus pneumoniae (strain ATCC BAA-255 / R6)

- (S)-2-Aceto-2-hydroxybutanoate pyruvate-lyase (carboxylating) (rxn03194): 2-oxobutanoate + 2-(1-hydroxyethyl)thiamine diphosphate <=> thiamine diphosphate + (S)-2-ethyl-2-hydroxy-3-oxobutanoate [cytoplasm]. Genes: peg.2167 and peg.401. EC 2.2.1.6
- Sedoheptulose-7-phosphate:D-glyceraldehyde-3-phosphate glycolaldehyde transferase (rxn01200): alpha-D-ribofuranose 5-phosphate + D-xylulose 5-phosphate <=> D-glyceraldehyde 3-phosphate + 2 H(+) + D-sedoheptulose 7-phosphate [cytoplasm]. Genes: (peg.1933 and peg.1934) or peg.1839. EC 2.2.1.1
- 2-Acetolactate pyruvate-lyase (carboxylating) (rxn02185): (2S)-2-acetolactate + thiamine diphosphate <=> 2-(1-hydroxyethyl)thiamine diphosphate + pyruvate [cytoplasm]. Genes: peg.2167 and peg.401. EC 2.2.1.6
- D-Fructose 6-phosphate:D-glyceraldehyde-3-phosphate glycolaldehyde transferase (rxn00785): beta-D-fructose 6-phosphate + D-glyceraldehyde 3-phosphate <=> D-xylulose 5-phosphate + D-erythrose 4-phosphate [cytoplasm]. Genes: (peg.1933 and peg.1934) or peg.1839. EC 2.2.1.1
- sedoheptulose-7-phosphate:D-glyceraldehyde-3-phosphate glyceronetransferase (rxn01333): beta-D-fructose 6-phosphate + D-erythrose 4-phosphate <=> D-glyceraldehyde 3-phosphate + D-sedoheptulose 7-phosphate [cytoplasm]. Genes: peg.233. EC 2.2.1.2
